# Coenzyme metabolism > iron-sulfur cluster assembly machinery > cytosolic CIA system > transfer phase > carrier protein (CIA2/AE7)

Organism: Zoysia japonica ssp. nagirizaki
Source: MapMan bin assignment (PLAZA 5.0)

Genes assigned to this bin (2):
- Zjn_sc00014.1.g06060.1.am.mkhc
- Zjn_sc00023.1.g01920.1.sm.mkhc

Identifier: 7.11.3.2.2
Parent bin: Coenzyme metabolism > iron-sulfur cluster assembly machinery > cytosolic CIA system > transfer phase
